A KEGG organism pathway
Organism: Leucobacter allii (Prokaryotes > Bacteria > Actinomycetota > Leucobacter)
Derived from the reference map by orthology, which does not show that the pathway is active here.

## Genes
- secD (MUN78_07700): protein translocase subunit SecD [K03072]
- secF (MUN78_07695): protein translocase subunit SecF [K03074]
- secE (MUN78_02090): preprotein translocase subunit SecE [K03073]
- secG (MUN78_06630): preprotein translocase subunit SecG [K03075]
- secY (MUN78_03775): preprotein translocase subunit SecY [K03076]
- MUN78_15315: YidC/Oxa1 family membrane protein insertase [K03217]
- yidC (MUN78_15630): membrane protein insertase YidC [K03217]
- secA (MUN78_12215): preprotein translocase subunit SecA [K03070; EC 7.4.2.8]
- ftsY (MUN78_07985): signal recognition particle-docking protein FtsY [K03110]
- ffh (MUN78_07965): signal recognition particle protein [K03106; EC 3.6.5.4]
- MUN78_12550: twin-arginine translocase TatA/TatE family subunit [K03116]
- tatA (MUN78_12555): twin-arginine translocase TatA/TatE family subunit [K03116]
- MUN78_05435: twin-arginine translocase TatA/TatE family subunit [K03117]
- tatC (MUN78_06335): twin-arginine translocase subunit TatC [K03118]

This pathway is Bacterial secretion system - Leucobacter allii.
KEGG pathway lall03070
Class: Environmental Information Processing > Membrane transport

Gram-negative bacteria secrete a wide range of proteins whose functions include biogenesis of organelles, such as pilli and flagella, nutrient acquisition, virulence, and efflux of drugs and other toxins. Six distinct secretion systems have been shown to mediate protein export through the inner and outer membranes of Gram-negative bacteria. These pathways are highly conserved throughout the Gram-negative bacterial species. In Gram-positive bacteria, secreted proteins are commonly translocated across the single membrane by the Sec pathway or the two-arginine (Tat) pathway.
